Organism: Mus musculus (translated from human by orthology)
Modification: phosphorylation

Substrates and sites (the sources may list a subunit or partner of the modifying enzyme):
1. Acly: Ser455 [SIGNOR; PMID 12107176]
2. Akt1s1: Thr247 [SIGNOR; PMID 12524439]
3. Ankrd2: Ser68 [SIGNOR; PMID 21737686]
4. Bad: Ser136 [SIGNOR; PMID 10949026]; Ser155 [SIGNOR; PMID 10949026]
5. Bmi1: Ser314 [SIGNOR; PMID 22505453]
6. Braf: Ser347 [SIGNOR; PMID 10869359]; Ser463 [SIGNOR; PMID 10869359]; Thr477 [SIGNOR; PMID 10869359]
7. Cd34: Ser343 [PhosphoSite]
8. Chuk: Thr23 [SIGNOR; PMID 19609947]
9. Clk2: Thr343 [PhosphoSite]
10. Ctnnb1: Ser552 [SIGNOR; PMID 17287208]
11. Ep300: Ser1733 [PhosphoSite]; Ser1833 [PhosphoSite, SIGNOR; PMID 16926151]
12. Esr1: Ser171 [SIGNOR; PMID 11139588]
13. Ezr: Thr567 [SIGNOR; PMID 15531580]
14. Foxo1: Thr24 [SIGNOR; PMID 10377430]; Ser253 [SIGNOR; PMID 10377430]
15. Foxo3: Thr32 [SIGNOR; PMID 19188143, 19951971]; Ser252 [SIGNOR; PMID 19188143, 19951971]; Ser314 [SIGNOR; PMID 19188143, 19951971]
16. Foxo4: Thr32 [SIGNOR; PMID 11313479, 16272144]
17. Gab2: Ser211 [PhosphoSite]; Thr388 [PhosphoSite]
18. Gsk3b: Ser9 [SIGNOR; PMID 23552696]
19. Hk2: Thr473 [PhosphoSite]
20. Hspb1: Ser86 [SIGNOR; PMID 19593530]
21. Htra2: Ser212 [SIGNOR; PMID 17311912]
22. Khsrp: Ser194 [SIGNOR; PMID 17177604]
23. Map3k5: Ser90 [SIGNOR; PMID 12697749]
24. Mdm2: Ser163 [SIGNOR; PMID 11504915]
25. Myo5a: Ser1650 [PhosphoSite]
26. Pcbp1: Ser43 [PhosphoSite]
27. Pitx2: Thr90 [PhosphoSite]
28. Pou5f1: Thr228 [SIGNOR; PMID 23041284]
29. Ppargc1a: Ser570 [PhosphoSite, SIGNOR; PMID 17554339]
30. Ptpn1: Ser50 [SIGNOR; PMID 11579209]
31. Sh3rf1: Ser304 [SIGNOR; PMID 17535800]
32. Sik2: Ser358 [PhosphoSite]
33. Sox9: Ser181 [PhosphoSite]
34. Stk3: Thr117 [SIGNOR; PMID 20231902]
35. Stk4: Thr387 [SIGNOR; PMID 23431053]
36. Stxbp4: Ser99 [PhosphoSite]
37. Tmod3: Ser71 [PhosphoSite]
38. Tsc2: Ser939 [SIGNOR; PMID 12150915, 12172553, 19188143]; Thr1465 [SIGNOR; PMID 12150915, 12172553, 19188143]
39. Twist1: Ser42 [SIGNOR; PMID 26759241]
40. Xiap: Ser87 [SIGNOR; PMID 14645242]

Enzyme: Akt2
Protein name: RAC-beta serine/threonine-protein kinase